L-alanine degradation via dehydrogenase pathway in Niallia nealsonii

Class: Amino-acid degradation. Proteins placed by automatic annotation (unreviewed entries).

Sub-pathway: NH(3) and pyruvate from L-alanine
Step 1 of 1: alanine dehydrogenase (EC 1.4.1.1). Genes: ald (CWS01_16560, A0A2N0YZ47)
  L-alanine + NAD(+) + H2O = pyruvate + NH4(+) + NADH + H(+) [RHEA:18405]
